Organism: Gossypium hirsutum
Source: MapMan bin assignment (PLAZA 5.0)

Genes assigned to this bin (2):
- Gohir.A12G112600
- Gohir.D12G116200

MapMan bin: Cell wall organisation > sporopollenin > biosynthesis > medium-chain fatty acid hydroxylase (DEX2)
Identifier: 21.8.1.7
Parent bin: Cell wall organisation > sporopollenin > biosynthesis
